# Polyketide sugar unit biosynthesis - Methylorubrum populi
KEGG pathway mpo00523
Organism: Methylorubrum populi (Prokaryotes > Bacteria > Alphaproteobacteria > Methylorubrum)
The steps and any description are KEGG's general ones. This genome's genes are matched to them by orthology.
Class: Metabolism > Metabolism of terpenoids and polyketides

dTDP-L-Rha biosynthesis, Glc-1P => dTDP-L-Rha (module M00793, complete in this genome):
(1) D-Glucose 1-phosphate => dTDP-glucose. dTTP + D-Glucose 1-phosphate <=> Diphosphate + dTDP-glucose (R02328, EC 2.7.7.24). Catalysed by glucose-1-phosphate thymidylyltransferase: Mpop_2354, Mpop_4255.
(2) dTDP-glucose => dTDP-4-oxo-6-deoxy-D-glucose. dTDP-glucose <=> dTDP-4-oxo-6-deoxy-D-glucose + H2O (R06513, EC 4.2.1.46). Catalysed by dTDP-glucose 4,6-dehydratase: Mpop_2352, Mpop_4253.
(3) dTDP-4-oxo-6-deoxy-D-glucose <=> dTDP-4-dehydro-beta-L-rhamnose (R06514, EC 5.1.3.13). Catalysed by dTDP-4-dehydrorhamnose 3,5-epimerase: Mpop_0773, Mpop_2351.
(4) dTDP-4-dehydro-beta-L-rhamnose => dTDP-L-rhamnose. dTDP-L-rhamnose + NADP+ <=> dTDP-4-dehydro-beta-L-rhamnose + NADPH + H+ (R02777, EC 1.1.1.133). Catalysed by dTDP-4-dehydrorhamnose reductase: Mpop_2353, Mpop_4254.

Further reactions:
  dTDP-6-deoxy-beta-L-talose <=> dTDP-L-rhamnose (R10279, EC 5.1.3.25). Catalysed by dTDP-L-rhamnose 4-epimerase: Mpop_1271.

Modules complete in this genome:
  dTDP-L-Rha biosynthesis, Glc-1P => dTDP-L-Rha (M00793)
